Proteasomal Pup-dependent pathway in Virgisporangium aurantiacum

Class: Protein degradation. Proteins placed by automatic annotation (unreviewed entries).

Other members. Genes: Vau01_019290 (A0A8J3Z3K8), prcB (Vau01_116600, A0A8J3ZH87), pup (Vau01_116590, A0A8J3ZJV7), psmA (Vau01_116610, A0A8J3ZMJ0)
